Membrane Lipid Metabolism in Oleibacter marinus DSM 24913
Subsystem of EMBL GEMs Oleibacter marinus DSM 24913, a genome-scale metabolic model of Oleibacter marinus DSM 24913. It holds 51 reactions and 21 genes.
The model file names no subsystems; reactions are grouped by the subsystem or pathway that their identifiers have in BiGG, VMH, KEGG or MetaCyc, so a group may be only a fragment of its pathway.

1. Acyl-CoA dehydrogenase (butanoyl-CoA), EC 1.3.99.3
   Butanoyl-CoA + FAD ⇌ Crotonoyl-CoA + FADH2  (cytosol)
   Genes: WP_076514745.1 or WP_076514881.1 or WP_076515014.1 or WP_076515280.1

2. 3-hydroxyacyl-CoA dehydratase (3-hydroxybutanoyl-CoA), EC 4.2.1.55
   (S)-3-Hydroxybutanoyl-CoA ⇌ Crotonoyl-CoA + H2O  (cytosol)
   Genes: WP_076513753.1 or WP_076514122.1 or WP_076515251.1 or WP_084189105.1

3. Acyl-CoA dehydrogenase (hexanoyl-CoA), EC 1.3.99.3
   FAD + Hexanoyl-CoA (n-C6:0CoA) ⇌ FADH2 + Trans-Hex-2-enoyl-CoA  (cytosol)
   Genes: WP_076514745.1 or WP_076514881.1 or WP_076515014.1 or WP_076515280.1

4. 3-hydroxyacyl-CoA dehydratase (3-hydroxyhexanoyl-CoA), EC 4.2.1.74
   (S)-3-Hydroxyhexanoyl-CoA ⇌ H2O + Trans-Hex-2-enoyl-CoA  (cytosol)
   Genes: WP_076513753.1 or WP_076514122.1 or WP_076515251.1 or WP_084189105.1

5. Acyl-CoA dehydrogenase (octanoyl-CoA), EC 1.3.99.3
   FAD + Octanoyl-CoA (n-C8:0CoA) ⇌ FADH2 + Trans-Oct-2-enoyl-CoA  (cytosol)
   Genes: WP_076514881.1 or WP_076515014.1 or WP_076515280.1

6. 3-hydroxyacyl-CoA dehydratase (3-hydroxyoctanoyl-CoA), EC 4.2.1.74
   (S)-3-Hydroxyoctanoyl-CoA ⇌ H2O + Trans-Oct-2-enoyl-CoA  (cytosol)
   Genes: WP_076513753.1 or WP_076514122.1 or WP_076515251.1 or WP_084189105.1

7. Acyl-CoA dehydrogenase (dodecanoyl-CoA), EC 1.3.99.3
   Dodecanoyl-CoA (n-C12:0CoA) + FAD → Trans-Dodec-2-enoyl-CoA + FADH2  (cytosol)
   Genes: WP_076514881.1 or WP_076515014.1 or WP_076515280.1

8. 3-hydroxyacyl-CoA dehydratase (3-hydroxydodecanoyl-CoA), EC 4.2.1.74
   (S)-3-Hydroxydodecanoyl-CoA ⇌ Trans-Dodec-2-enoyl-CoA + H2O  (cytosol)
   Genes: WP_076513753.1 or WP_076514122.1 or WP_076515251.1 or WP_084189105.1

9. Acyl-CoA dehydrogenase (tetradecanoyl-CoA), EC 1.3.99.3
   FAD + Tetradecanoyl-CoA (n-C14:0CoA) ⇌ FADH2 + Trans-Tetradec-2-enoyl-CoA  (cytosol)
   Genes: WP_076514881.1 or WP_076515014.1 or WP_076515280.1

10. 3-cis-2-trans-enoyl-CoA isomerase, EC 5.3.3.8
   Tetradecenoyl-CoA (n-C14:1CoA) ⇌ Trans-Tetradec-2-enoyl-CoA  (cytosol)
   Genes: WP_076513753.1 or WP_076515170.1 or WP_076515251.1 or WP_084189105.1

11. 3-hydroxyacyl-CoA dehydratase (3-hydroxytetradecanoyl-CoA), EC 4.2.1.74
   (S)-3-Hydroxytetradecanoyl-CoA ⇌ H2O + Trans-Tetradec-2-enoyl-CoA  (cytosol)
   Genes: WP_076513753.1 or WP_076514122.1 or WP_076515251.1 or WP_084189105.1

12. Acyl-CoA dehydrogenase (octadecanoyl-CoA)
   FAD + Stearoyl-CoA (n-C18:0CoA) ⇌ FADH2 + Trans-Octadec-2-enoyl-CoA  (cytosol)
   Genes: WP_076514881.1 or WP_076515014.1 or WP_076515280.1

13. 3-cis-2-trans-enoyl-CoA isomerase, EC 5.3.3.8
   Octadecenoyl-CoA (n-C18:1CoA) ⇌ Trans-Octadec-2-enoyl-CoA  (cytosol)
   Genes: WP_076513753.1 or WP_076515170.1 or WP_076515251.1 or WP_084189105.1

14. 3-hydroxyacyl-CoA dehydratase (3-hydroxyoctadecanoyl-CoA), EC 4.2.1.134
   (S)-3-Hydroxyoctadecanoyl-CoA ⇌ H2O + Trans-Octadec-2-enoyl-CoA  (cytosol)
   Genes: WP_076513753.1 or WP_076515251.1 or WP_084189105.1

15. 3-cis-2-trans-enoyl-CoA isomerase, EC 5.3.3.8
   Hexadecenoyl-CoA (n-C16:1CoA) ⇌ Trans-Hexadec-2-enoyl-CoA  (cytosol)
   Genes: WP_076513753.1 or WP_076515170.1 or WP_076515251.1 or WP_084189105.1

16. Acyl-CoA dehydrogenase (hexadecanoyl-CoA), EC 1.3.99.3
   FAD + Palmitoyl-CoA (n-C16:0CoA) ⇌ FADH2 + Trans-Hexadec-2-enoyl-CoA  (cytosol)
   Genes: WP_076514881.1 or WP_076515014.1 or WP_076515280.1

17. 3-hydroxyacyl-CoA dehydratase (3-hydroxyhexadecanoyl-CoA), EC 4.2.1.74
   (S)-3-Hydroxyhexadecanoyl-CoA ⇌ H2O + Trans-Hexadec-2-enoyl-CoA  (cytosol)
   Genes: WP_076513753.1 or WP_076514122.1 or WP_076515251.1 or WP_084189105.1

18. Acetyl-CoA C-acetyltransferase, EC 2.3.1.9
   2 Acetyl-CoA ⇌ Acetoacetyl-CoA + CoA  (cytosol)
   Genes: WP_076514123.1 or WP_076514496.1 or WP_076518210.1

19. 3-hydroxyacyl-CoA dehydrogenase (acetoacetyl-CoA), EC 1.1.1.35
   Acetoacetyl-CoA + H+ + NADH ⇌ (S)-3-Hydroxybutanoyl-CoA + NAD+  (cytosol)
   Genes: WP_076515251.1

20. 3-hydroxyacyl-CoA dehydrogenase (acetoacetyl-CoA), EC 1.1.1.35
   (S)-3-Hydroxybutanoyl-CoA + NAD+ → Acetoacetyl-CoA + H+ + NADH  (cytosol)
   Genes: WP_076514122.1 or WP_076515170.1 or WP_076515251.1

21. 3-ketoacyl-CoA thiolase, EC 2.3.1.9
   Acetoacetyl-CoA + CoA → 2 Acetyl-CoA  (cytosol)
   Genes: WP_068439179.1 or WP_076514123.1 or WP_076518210.1

22. Acetyl-CoA C-acyltransferase (butanoyl-CoA) (r), EC 2.3.1.9
   Acetyl-CoA + Butanoyl-CoA ⇌ 3-Oxohexanoyl-CoA + CoA  (cytosol)
   Genes: WP_076514123.1 or WP_076518210.1

23. 3-hydroxyacyl-CoA dehydrogenase (3-oxohexanoyl-CoA), EC 1.1.1.35
   3-Oxohexanoyl-CoA + H+ + NADH ⇌ (S)-3-Hydroxyhexanoyl-CoA + NAD+  (cytosol)
   Genes: WP_076515251.1

24. 3-hydroxyacyl-CoA dehydrogenase (3-oxohexanoyl-CoA), EC 1.1.1.35
   (S)-3-Hydroxyhexanoyl-CoA + NAD+ → 3-Oxohexanoyl-CoA + H+ + NADH  (cytosol)
   Genes: WP_076514122.1 or WP_076515170.1 or WP_076515251.1

25. Acetyl-CoA C-acyltransferase (hexanoyl-CoA) (r), EC 2.3.1.9
   Acetyl-CoA + Hexanoyl-CoA (n-C6:0CoA) ⇌ 3-Oxooctanoyl-CoA + CoA  (cytosol)
   Genes: WP_076514123.1 or WP_076518210.1

26. 3-hydroxyacyl-CoA dehydrogenase (3-oxooctanoyl-CoA), EC 1.1.1.35
   3-Oxooctanoyl-CoA + H+ + NADH ⇌ (S)-3-Hydroxyoctanoyl-CoA + NAD+  (cytosol)
   Genes: WP_076515251.1

27. 3-hydroxyacyl-CoA dehydrogenase (3-oxooctanoyl-CoA), EC 1.1.1.35
   (S)-3-Hydroxyoctanoyl-CoA + NAD+ → 3-Oxooctanoyl-CoA + H+ + NADH  (cytosol)
   Genes: WP_076514122.1 or WP_076515170.1 or WP_076515251.1

28. Acetyl-CoA C-acyltransferase (octanoyl-CoA) (r), EC 2.3.1.9
   Acetyl-CoA + Octanoyl-CoA (n-C8:0CoA) ⇌ 3-Oxodecanoyl-CoA + CoA  (cytosol)
   Genes: WP_076514123.1 or WP_076518210.1

29. 3-hydroxyacyl-CoA dehydrogenase (3-oxodecanoyl-CoA), EC 1.1.1.35
   3-Oxodecanoyl-CoA + H+ + NADH ⇌ (S)-3-Hydroxydecanoyl-CoA + NAD+  (cytosol)
   Genes: WP_076515251.1

30. 3-hydroxyacyl-CoA dehydratase (3-hydroxydecanoyl-CoA), EC 4.2.1.74
   (S)-3-Hydroxydecanoyl-CoA ⇌ Trans-Dec-2-enoyl-CoA + H2O  (cytosol)
   Genes: WP_076513753.1 or WP_076514122.1 or WP_076515251.1 or WP_084189105.1

31. Acyl-CoA dehydrogenase (decanoyl-CoA), EC 1.3.99.3
   Decanoyl-CoA (n-C10:0CoA) + FAD ⇌ Trans-Dec-2-enoyl-CoA + FADH2  (cytosol)
   Genes: WP_076514881.1 or WP_076515014.1 or WP_076515280.1

32. 3-hydroxyacyl-CoA dehydrogenase (3-oxodecanoyl-CoA), EC 1.1.1.35
   (S)-3-Hydroxydecanoyl-CoA + NAD+ → 3-Oxodecanoyl-CoA + H+ + NADH  (cytosol)
   Genes: WP_076514122.1 or WP_076515170.1 or WP_076515251.1

33. Acetyl-CoA C-acyltransferase (dodecanoyl-CoA) (r), EC 2.3.1.9
   Acetyl-CoA + Dodecanoyl-CoA (n-C12:0CoA) ⇌ 3-Oxotetradecanoyl-CoA + CoA  (cytosol)
   Genes: WP_076514123.1 or WP_076518210.1

34. 3-hydroxyacyl-CoA dehydrogenase (3-oxotetradecanoyl-CoA), EC 1.1.1.35
   3-Oxotetradecanoyl-CoA + H+ + NADH ⇌ (S)-3-Hydroxytetradecanoyl-CoA + NAD+  (cytosol)
   Genes: WP_076515251.1

35. 3-hydroxyacyl-CoA dehydrogenase (3-oxotetradecanoyl-CoA), EC 1.1.1.35
   (S)-3-Hydroxytetradecanoyl-CoA + NAD+ → 3-Oxotetradecanoyl-CoA + H+ + NADH  (cytosol)
   Genes: WP_076514122.1 or WP_076515170.1 or WP_076515251.1

36. Acetyl-CoA C-acyltransferase (tetradecanoyl-CoA) (r), EC 2.3.1.9
   Acetyl-CoA + Tetradecanoyl-CoA (n-C14:0CoA) ⇌ 3-Oxohexadecanoyl-CoA + CoA  (cytosol)
   Genes: WP_076514123.1 or WP_076518210.1

37. 3-hydroxyacyl-CoA dehydrogenase (3-oxohexadecanoyl-CoA), EC 1.1.1.35
   3-Oxohexadecanoyl-CoA + H+ + NADH ⇌ (S)-3-Hydroxyhexadecanoyl-CoA + NAD+  (cytosol)
   Genes: WP_076515251.1

38. 3-hydroxyacyl-CoA dehydrogenase (3-oxohexadecanoyl-CoA), EC 1.1.1.35
   (S)-3-Hydroxyhexadecanoyl-CoA + NAD+ → 3-Oxohexadecanoyl-CoA + H+ + NADH  (cytosol)
   Genes: WP_076514122.1 or WP_076515170.1 or WP_076515251.1

39. Acetyl-CoA acyltransferase (hexadecanoyl-CoA), (r)
   3-Oxooctadecanoyl-CoA + CoA ⇌ Acetyl-CoA + Palmitoyl-CoA (n-C16:0CoA)  (cytosol)
   Genes: WP_076514123.1 or WP_076518210.1

40. Acetyl-CoA carboxylase, EC 6.4.1.2
   Acetyl-CoA + ATP + Bicarbonate → ADP + H+ + Malonyl-CoA + Phosphate  (cytosol)

41. Malonyl-CoA-ACP transacylase, EC 2.3.1.86
   Acyl carrier protein + Malonyl-CoA ⇌ CoA + Malonyl-[acyl-carrier protein]  (cytosol)
   Genes: WP_076514848.1 or (WP_068441653.1 and WP_076514848.1)

42. Beta-ketoacyl-ACP synthase, EC 2.3.1.86
   Acetyl-ACP + H+ + Malonyl-[acyl-carrier protein] → Acyl carrier protein + Acetoacetyl-ACP + CO2  (cytosol)
   Genes: WP_076514752.1 or WP_076514850.1

43. Acetyl-CoA ACP transacylase, EC 2.3.1.86
   Acyl carrier protein + Acetyl-CoA ⇌ Acetyl-ACP + CoA  (cytosol)
   Genes: WP_076513454.1 or WP_076514752.1 or WP_076518097.1 or (WP_068441653.1 and WP_076513454.1)

44. Beta-ketoacyl-ACP synthase (2), EC 2.3.1.180
   Acetyl-CoA + H+ + Malonyl-[acyl-carrier protein] → Acetoacetyl-ACP + CO2 + CoA  (cytosol)
   Genes: WP_076513454.1 or WP_076518097.1

45. 3-hydroxy-myristoyl-ACP synthesis
   Dodecanoyl-ACP (n-C12:0ACP) + 2 H+ + Malonyl-[acyl-carrier protein] + NADPH → (R)-3-Hydroxytetradecanoyl-[acyl-carrier protein] + Acyl carrier protein + CO2 + NADP+  (cytosol)
   Genes: (WP_076514752.1 and WP_076514849.1) or (WP_076514849.1 and WP_076514850.1)

46. Malonyl-ACP decarboxylase, EC 4.1.1.87
   H+ + Malonyl-[acyl-carrier protein] → Acetyl-ACP + CO2  (cytosol)
   Genes: WP_076514752.1 or WP_084189002.1

47. Acetyl-CoA C-acyltransferase (decanoyl-CoA) (r), EC 2.3.1.9
   3-Oxododecanoyl-CoA + CoA → Acetyl-CoA + Decanoyl-CoA (n-C10:0CoA)  (cytosol)
   Genes: WP_076514123.1 or WP_076518210.1

48. 3-hydroxyacyl-CoA dehydrogenase (3-oxododecanoyl-CoA), EC 1.1.1.35
   3-Oxododecanoyl-CoA + H+ + NADH ⇌ (S)-3-Hydroxydodecanoyl-CoA + NAD+  (cytosol)
   Genes: WP_076515251.1

49. 3-hydroxyacyl-CoA dehydrogenase (3-oxododecanoyl-CoA), EC 1.1.1.35
   (S)-3-Hydroxydodecanoyl-CoA + NAD+ → 3-Oxododecanoyl-CoA + H+ + NADH  (cytosol)
   Genes: WP_076514122.1 or WP_076515170.1 or WP_076515251.1

50. 3-hydroxyacyl-CoA dehydrogenase (3-oxooctadecanoyl-CoA), peroxisomal, EC 1.1.1.35
   3-Oxooctadecanoyl-CoA + H+ + NADH ⇌ (S)-3-Hydroxyoctadecanoyl-CoA + NAD+  (cytosol)
   Genes: WP_076515251.1

51. 3-hydroxyacyl-CoA dehydrogenase (3-oxooctadecanoyl-CoA), EC 1.1.1.35
   (S)-3-Hydroxyoctadecanoyl-CoA + NAD+ → 3-Oxooctadecanoyl-CoA + H+ + NADH  (cytosol)
   Genes: WP_076515170.1 or WP_076515251.1

Genes: WP_076514123.1, WP_076514496.1, WP_076518210.1, WP_076514745.1, WP_076514881.1, WP_076515014.1, WP_076515280.1, WP_076513454.1, WP_076514752.1, WP_076518097.1, WP_068441653.1, WP_076513753.1, WP_076515170.1, WP_076515251.1, WP_084189105.1, WP_076514122.1, WP_076514850.1, WP_076514849.1, WP_068439179.1, WP_084189002.1, WP_076514848.1